Sphingolipid metabolism in Hymenolepis diminuta

Class: Lipid metabolism. Proteins placed by automatic annotation (unreviewed entries).

Member. Genes: WMSIL1_LOCUS6387 (A0A564YJK0)
  sphinganine + octadecanoyl-CoA = N-(octadecanoyl)-sphinganine + CoA + H(+) [RHEA:36547]
Other members. Genes: WMSIL1_LOCUS1348 (A0A564XZL6), WMSIL1_LOCUS2979 (A0A564Y4Q1), WMSIL1_LOCUS4451 (A0A564YB11), WMSIL1_LOCUS6387 (A0A564YHI4)
